One subsystem of EMBL GEMs Apibacter mensalis R 53146, a genome-scale metabolic model of Apibacter mensalis R 53146: 15 reactions and 10 genes.
The model file names no subsystems; reactions are grouped by the subsystem or pathway that their identifiers have in BiGG, VMH, KEGG or MetaCyc, so a group may be only a fragment of its pathway.

- 2-Oxobutanoate + H+ + Pyruvate => (S)-2-Aceto-2-hydroxybutanoate + CO2 in the cytosol. 2-aceto-2-hydroxybutanoate synthase (EC 2.2.1.6), encoded by WP_055426085.1 and WP_055426087.1.
- (S)-2-Aceto-2-hydroxybutanoate + H+ + Nicotinamide adenine dinucleotide phosphate - reduced <=> (R)-2,3-Dihydroxy-3-methylpentanoate + Nicotinamide adenine dinucleotide phosphate in the cytosol. Ketol-acid reductoisomerase (2-Acetolactate) (EC 1.1.1.86), no gene assigned.
- (R)-2,3-Dihydroxy-3-methylpentanoate => (S)-3-Methyl-2-oxopentanoate + H2O in the cytosol. Dihydroxy-acid dehydratase (2,3-dihydroxy-3-methylpentanoate) (EC 4.2.1.9), encoded by WP_055426088.1.
- 2-Oxoglutarate + L-Isoleucine <=> (S)-3-Methyl-2-oxopentanoate + L-Glutamate in the cytosol. Isoleucine transaminase (EC 2.6.1.42), encoded by WP_055425171.1 or WP_055425281.1.
- 2-Oxoglutarate + L-Leucine <=> 4-Methyl-2-oxopentanoate + L-Glutamate in the cytosol. Leucine transaminase (EC 2.6.1.67), encoded by WP_055425171.1 or WP_055425281.1.
- 4-Methyl-2-oxopentanoate + L-Glutamate => 2-Oxoglutarate + L-Leucine in the cytosol. Leucine transaminase (irreversible) (EC 2.6.1.67), encoded by WP_055425281.1.
- 2-Oxoglutarate + L-Valine <=> 3-Methyl-2-oxobutanoate + L-Glutamate in the cytosol. Valine transaminase (EC 2.6.1.6), encoded by WP_055425171.1 or WP_055425281.1.
- 3-Methyl-2-oxobutanoate + Acetyl-CoA + H2O => 3-Carboxy-3-hydroxy-4-methylpentanoate + Coenzyme A + H+ in the cytosol. 2-isopropylmalate synthase (EC 2.3.3.13), encoded by WP_055426090.1 or WP_055426092.1.
- 2-Isopropylmaleate + H2O <=> 3-Carboxy-3-hydroxy-4-methylpentanoate in the cytosol. 2-isopropylmalate hydratase (EC 4.2.1.33), encoded by WP_055426111.1 or (WP_055426091.1 and WP_055426111.1).
- H+ + 2 Pyruvate => (S)-2-Acetolactate + CO2 in the cytosol. Acetolactate synthase (EC 2.2.1.6), encoded by WP_055426085.1 and WP_055426087.1.
- (R)-2,3-Dihydroxy-3-methylbutanoate + Nicotinamide adenine dinucleotide phosphate <=> (S)-2-Acetolactate + H+ + Nicotinamide adenine dinucleotide phosphate - reduced in the cytosol. Ketol-acid reductoisomerase (2,3-dihydroxy-3-methylbutanoate) (EC 1.1.1.86), no gene assigned.
- (R)-2,3-Dihydroxy-3-methylbutanoate => 3-Methyl-2-oxobutanoate + H2O in the cytosol. Dihydroxy-acid dehydratase (2,3-dihydroxy-3-methylbutanoate) (EC 4.2.1.9), encoded by WP_055426088.1.
- 3-Carboxy-2-hydroxy-4-methylpentanoate + Nicotinamide adenine dinucleotide => 3-Carboxy-4-methyl-2-oxopentanoate + H+ + Nicotinamide adenine dinucleotide - reduced in the cytosol. 3-isopropylmalate dehydrogenase (EC 1.1.1.85), encoded by WP_055426089.1.
- 3-Carboxy-4-methyl-2-oxopentanoate + H+ => 4-Methyl-2-oxopentanoate + CO2 in the cytosol. 2-Oxo-4-methyl-3-carboxypentanoate decarboxylation (EC 1.1.1.85), encoded by WP_055426089.1 (can also be spontaneous).
- 3-Carboxy-2-hydroxy-4-methylpentanoate <=> 2-Isopropylmaleate + H2O in the cytosol. 3-isopropylmalate dehydratase (EC 4.2.1.33), encoded by WP_055426111.1 or (WP_055426091.1 and WP_055426111.1).

Subsystem: Valine, leucine, and isoleucine metabolism